One subsystem of EMBL GEMs Streptococcus orisratti DSM 15617, a genome-scale metabolic model of Streptococcus orisratti DSM 15617: 15 reactions and 10 genes.
The model file names no subsystems; reactions are grouped by the subsystem or pathway that their identifiers have in BiGG, VMH, KEGG or MetaCyc, so a group may be only a fragment of its pathway.

1. Acetolactate synthase, EC 2.2.1.6
   H+ + 2 Pyruvate => (S)-2-Acetolactate + CO2  (cytosol)
   Genes: ilvN [WP_018374977_1] and A3I7_RS0101280 [WP_018374978_1]

2. Ketol-acid reductoisomerase (2,3-dihydroxy-3-methylbutanoate), EC 1.1.1.86
   (R)-2,3-Dihydroxy-3-methylbutanoate + NADP+ <=> (S)-2-Acetolactate + H+ + NADPH  (cytosol)
   Genes: ilvC [WP_018374976_1]

3. Dihydroxy-acid dehydratase (2,3-dihydroxy-3-methylbutanoate), EC 4.2.1.9
   (R)-2,3-Dihydroxy-3-methylbutanoate => 3-Methyl-2-oxobutanoate + H2O  (cytosol)
   Genes: ilvD [WP_018374979_1]

4. 2-isopropylmalate synthase, EC 2.3.3.13
   3-Methyl-2-oxobutanoate + Acetyl-CoA + H2O => 3-Carboxy-3-hydroxy-4-methylpentanoate + CoA + H+  (cytosol)
   Genes: A3I7_RS0105065 [WP_018375697_1]

5. 2-isopropylmalate hydratase, EC 4.2.1.33
   2-Isopropylmaleate + H2O <=> 3-Carboxy-3-hydroxy-4-methylpentanoate  (cytosol)
   Genes: leuD [WP_018375693_1] and leuC [WP_018375694_1]

6. Valine transaminase, EC 2.6.1.6
   2-Oxoglutarate + L-Valine <=> 3-Methyl-2-oxobutanoate + L-Glutamate  (cytosol)
   Genes: A3I7_RS0104570 [WP_018375602_1]

7. Isoleucine transaminase, EC 2.6.1.42
   2-Oxoglutarate + L-Isoleucine <=> (S)-3-Methyl-2-oxopentanoate + L-Glutamate  (cytosol)
   Genes: A3I7_RS0104570 [WP_018375602_1]

8. Leucine transaminase, EC 2.6.1.67
   2-Oxoglutarate + L-Leucine <=> 4-Methyl-2-oxopentanoate + L-Glutamate  (cytosol)
   Genes: A3I7_RS0104570 [WP_018375602_1]

9. 3-isopropylmalate dehydrogenase, EC 1.1.1.85
   3-Carboxy-2-hydroxy-4-methylpentanoate + NAD+ => 3-Carboxy-4-methyl-2-oxopentanoate + H+ + NADH  (cytosol)
   Genes: leuB [WP_018375696_1]

10. 2-Oxo-4-methyl-3-carboxypentanoate decarboxylation, EC 1.1.1.85
   3-Carboxy-4-methyl-2-oxopentanoate + H+ => 4-Methyl-2-oxopentanoate + CO2  (cytosol)
   Genes: leuB [WP_018375696_1] (can also be spontaneous)

11. 3-isopropylmalate dehydratase, EC 4.2.1.33
   3-Carboxy-2-hydroxy-4-methylpentanoate <=> 2-Isopropylmaleate + H2O  (cytosol)
   Genes: leuD [WP_018375693_1] and leuC [WP_018375694_1]

12. L-threonine deaminase, EC 4.3.1.19
   L-Threonine => 2-Oxobutanoate + Ammonium  (cytosol)
   Genes: ilvA [WP_018374975_1]

13. 2-aceto-2-hydroxybutanoate synthase, EC 2.2.1.6
   2-Oxobutanoate + H+ + Pyruvate => (S)-2-Aceto-2-hydroxybutanoate + CO2  (cytosol)
   Genes: ilvN [WP_018374977_1] and A3I7_RS0101280 [WP_018374978_1]

14. Ketol-acid reductoisomerase (2-Acetolactate), EC 1.1.1.86
   (S)-2-Aceto-2-hydroxybutanoate + H+ + NADPH <=> (R)-2,3-Dihydroxy-3-methylpentanoate + NADP+  (cytosol)
   Genes: ilvC [WP_018374976_1]

15. Dihydroxy-acid dehydratase (2,3-dihydroxy-3-methylpentanoate), EC 4.2.1.9
   (R)-2,3-Dihydroxy-3-methylpentanoate => (S)-3-Methyl-2-oxopentanoate + H2O  (cytosol)
   Genes: ilvD [WP_018374979_1]

Genes: ilvN, A3I7_RS0101280, ilvD, A3I7_RS0104570, leuB, leuD, leuC, A3I7_RS0105065, ilvC, ilvA

Subsystem: Valine, leucine, and isoleucine metabolism